Estrogen receptor pathway
Bos taurus pathway, WikiPathways WP2881
This pathway was inferred from Homo sapiens pathway WP2881.gpml (WP2881_r141635) with a 100.0% conversion rate.
Classified as: estrogen signaling pathway

The estrogen receptor is a nuclear receptor that is activated upon ligand binding and subsequently translocates to the nuclear. There, it activates transcription of target genes involved in  essential cellular processes. The ER receptor has been implicated in a multitude of diseases, most notably cancer (breast/ovarian).

Proteins on this pathway have targeted assays available via the CPTAC Assay Portal.

Interactions (the order is not curated; it follows the arrows of the diagram):
1. Estrogen leads to ESR1
2. ESR1 leads to ESR1:Ligand complex
3. ESR1:Ligand complex leads to 2xESR1:2xLigand complex
4. 2xESR1:2xLigand complex leads to ERE; Ligand; Ligand (2xESR1 complex)
5. ESR1 leads to Ligand:ESR1 complex
6. Ligand:ESR1 complex leads to 2xESR1:2xLigand complex

Also drawn, without a connecting line: Coregulators (SP1, JUN); (PPARA, NR0B2); (CYP1A1, CYP1A2, CYP1B1); (PDK4, ACOX1, GPAM, PCK1); STAT3

Genes and proteins (13): SP1, ESR1, JUN, PDK4, STAT3, ACOX1, GPAM, PCK1, CYP1A1, PPARA, CYP1A2, NR0B2, CYP1B1

Metabolites: Estrogen (CHEBI:4903), Ligand (CHEBI:48705)

Diagram labels: Nucleus; Drug and steroid metabolism; Metabolism; Transcription factors; Cell proliferation and apoptosis
Literature for components:
- ESR1: PMID 21124311
References:
- Wang JC et al. . PMID 15501915
- Li AC et al. . PMID 15489539
- Marchand A et al. (2005) 2,3,7,8-Tetrachlorodibenzo-p-dioxin induces insulin-like growth factor binding protein-1 gene expression and counteracts the negative effect of insulin. Mol Pharmacol. PMID 15496506
- Maglich JM et al. (2003) Identification of a novel human constitutive androstane receptor (CAR) agonist and its use in the identification of CAR target genes. J Biol Chem. PMID 12611900
- Cai Y et al. (2002) The role of hepatocyte RXR alpha in xenobiotic-sensing nuclear receptor-mediated pathways. Eur J Pharm Sci. PMID 11803135
- Hashimoto K et al. . PMID 21908933
- Sugatani J et al. . PMID 11343253
- Handschin C et al. (2005) Regulatory network of lipid-sensing nuclear receptors: roles for CAR, PXR, LXR, and FXR. Arch Biochem Biophys. PMID 15581595
- Pavek P et al. (2008) Xenobiotic-induced transcriptional regulation of xenobiotic metabolizing enzymes of the cytochrome P450 superfamily in human extrahepatic tissues. Curr Drug Metab. PMID 18288955
- Nilsson S et al. . PMID 21124311
- Handschin C et al. . PMID 15581595
- Gao H et al. (2008) Genome-wide identification of estrogen receptor alpha-binding sites in mouse liver. Mol Endocrinol. PMID 17901129
- . PMID 15340055
- Le Vee M et al. (2010) Involvement of aryl hydrocarbon receptor in basal and 2,3,7,8-tetrachlorodibenzo-p-dioxin-induced expression of target genes in primary human hepatocytes. Toxicol In Vitro. PMID 20619336
- Haarmann-Stemmann T et al. (2009) Growth factors, cytokines and their receptors as downstream targets of arylhydrocarbon receptor (AhR) signaling pathways. Biochem Pharmacol. PMID 18848820
- Xu RX et al. (2004) A structural basis for constitutive activity in the human CAR/RXRalpha heterodimer. Mol Cell. PMID 15610735
- Echchgadda I et al. (2007) The xenobiotic-sensing nuclear receptors pregnane X receptor, constitutive androstane receptor, and orphan nuclear receptor hepatocyte nuclear factor 4alpha in the regulation of human steroid-/bile acid-sulfotransferase. Mol Endocrinol. PMID 17595319
- Smoak KA et al. (2004) Mechanisms of glucocorticoid receptor signaling during inflammation. Mech Ageing Dev. PMID 15541765
- Jeon MS et al. (2000) The murine IL-2 promoter contains distal regulatory elements responsive to the Ah receptor, a member of the evolutionarily conserved bHLH-PAS transcription factor family. J Immunol. PMID 11120824
- Tachibana K et al. . PMID 16197558
- Hockley SL et al. (2007) AHR- and DNA-damage-mediated gene expression responses induced by benzo(a)pyrene in human cell lines. Chem Res Toxicol. PMID 17944540
- . PMID 12573484
- Maglich JM et al. (2004) The nuclear receptor CAR is a regulator of thyroid hormone metabolism during caloric restriction. J Biol Chem. PMID 15004031
- Gadaleta RM et al. (2010) Bile acids and their nuclear receptor FXR: Relevance for hepatobiliary and gastrointestinal disease. Biochim Biophys Acta. PMID 20399894
- Weiss C et al. (2005) TCDD induces c-jun expression via a novel Ah (dioxin) receptor-mediated p38-MAPK-dependent pathway. Oncogene. PMID 15897893
- Drocourt L et al. (2002) Expression of CYP3A4, CYP2B6, and CYP2C9 is regulated by the vitamin D receptor pathway in primary human hepatocytes. J Biol Chem. PMID 11991950
- Timsit YE et al. (2007) CAR and PXR: the xenobiotic-sensing receptors. Steroids. PMID 17284330
- Fijten RR et al. (2013) Pathways for ligand activated nuclear receptors to unravel the genomic responses induced by hepatotoxicants. Curr Drug Metab. PMID 24261707
- Rowlands JC et al. (1997) Aryl hydrocarbon receptor-mediated signal transduction. Crit Rev Toxicol. PMID 9099515
- Rodríguez-Sosa M et al. . PMID 16289099
- Han S et al. (2009) Mechanism of vitamin D receptor inhibition of cholesterol 7alpha-hydroxylase gene transcription in human hepatocytes. Drug Metab Dispos. PMID 19106115
- Krogsdam AM et al. (2002) Nuclear receptor corepressor-dependent repression of peroxisome-proliferator-activated receptor delta-mediated transactivation. Biochem J. PMID 11903058
- Echchgadda I et al. (2004) Dehydroepiandrosterone sulfotransferase is a target for transcriptional induction by the vitamin D receptor. Mol Pharmacol. PMID 14978251
- Rochette-Egly C et al. (2009) Dynamic and combinatorial control of gene expression by nuclear retinoic acid receptors (RARs). Nucl Recept Signal. PMID 19471584
- Mandard S et al. (2004) Peroxisome proliferator-activated receptor alpha target genes. Cell Mol Life Sci. PMID 14999402
- Bock KW . PMID 21420387
- Vezina CM et al. (2004) Subchronic exposure to TCDD, PeCDF, PCB126, and PCB153: effect on hepatic gene expression. Environ Health Perspect. PMID 15598615
- Köhle C et al. (2007) Coordinate regulation of Phase I and II xenobiotic metabolisms by the Ah receptor and Nrf2. Biochem Pharmacol. PMID 17266942
- Weiss C et al. (2008) TCDD deregulates contact inhibition in rat liver oval cells via Ah receptor, JunD and cyclin A. Oncogene. PMID 17952121
- Pascussi JM et al. (2003) The expression of CYP2B6, CYP2C9 and CYP3A4 genes: a tangle of networks of nuclear and steroid receptors. Biochim Biophys Acta. PMID 12573484
- Hariparsad N et al. (2009) Identification of pregnane-X receptor target genes and coactivator and corepressor binding to promoter elements in human hepatocytes. Nucleic Acids Res. PMID 19129222
- Willson TM et al. (2002) PXR, CAR and drug metabolism. Nat Rev Drug Discov. PMID 12120277
- Lindsey S et al. . PMID 21226706